Isopentenyl diphosphate biosynthesis via DXP pathway in Hymenobacter fodinae

Class: Isoprenoid biosynthesis. Proteins placed by automatic annotation (unreviewed entries).

Sub-pathway: isopentenyl diphosphate from 1-deoxy-D-xylulose 5-phosphate
Step 1 of 6: 1-deoxy-D-xylulose-5-phosphate reductoisomerase (EC 1.1.1.267). Genes: dxr (EU556_05930, A0A4Z0PCH8)
  2-C-methyl-D-erythritol 4-phosphate + NADP(+) = 1-deoxy-D-xylulose 5-phosphate + NADPH + H(+) [RHEA:13717]
Step 2 of 6: 2-C-methyl-D-erythritol 4-phosphate cytidylyltransferase (EC 2.7.7.60). Genes: ispD (EU556_19360, A0A4Z0P276)
  2-C-methyl-D-erythritol 4-phosphate + CTP + H(+) = 4-CDP-2-C-methyl-D-erythritol + diphosphate [RHEA:13429]
Step 3 of 6: 4-(cytidine 5'-diphospho)-2-C-methyl-D-erythritol kinase (EC 2.7.1.148). Genes: ispE (EU556_08990, A0A4Z0P645)
  4-CDP-2-C-methyl-D-erythritol + ATP = 4-CDP-2-C-methyl-D-erythritol 2-phosphate + ADP + H(+) [RHEA:18437]
Step 4 of 6: 2-C-methyl-D-erythritol 2,4-cyclodiphosphate synthase (EC 4.6.1.12). Genes: ispF (EU556_18590, A0A4Z0P2T0)
  4-CDP-2-C-methyl-D-erythritol 2-phosphate = 2-C-methyl-D-erythritol 2,4-cyclic diphosphate + CMP [RHEA:23864]
Step 5 of 6: (E)-4-hydroxy-3-methylbut-2-enyl-diphosphate synthase (flavodoxin) (EC 1.17.7.3); (E)-4-hydroxy-3-methylbut-2-enyl-diphosphate synthase (ferredoxin) (EC 1.17.7.1). Genes: ispG (EU556_22410, A0A4Z0P2E8)
  (2E)-4-hydroxy-3-methylbut-2-enyl diphosphate + oxidized [flavodoxin] + H2O + 2 H(+) = 2-C-methyl-D-erythritol 2,4-cyclic diphosphate + reduced [flavodoxin] [RHEA:43604]
  (2E)-4-hydroxy-3-methylbut-2-enyl diphosphate + 2 oxidized [2Fe-2S]-[ferredoxin] + H2O = 2-C-methyl-D-erythritol 2,4-cyclic diphosphate + 2 reduced [2Fe-2S]-[ferredoxin] + H(+) [RHEA:26119]
Step 6 of 6: 4-hydroxy-3-methylbut-2-enyl diphosphate reductase (EC 1.17.7.4). Genes: ispH (EU556_08550, A0A4Z0P5X7), ispH (EU556_10840, A0A4Z0P8C7)
  isopentenyl diphosphate + 2 oxidized [2Fe-2S]-[ferredoxin] + H2O = (2E)-4-hydroxy-3-methylbut-2-enyl diphosphate + 2 reduced [2Fe-2S]-[ferredoxin] + 2 H(+) [RHEA:24488]
  dimethylallyl diphosphate + 2 oxidized [2Fe-2S]-[ferredoxin] + H2O = (2E)-4-hydroxy-3-methylbut-2-enyl diphosphate + 2 reduced [2Fe-2S]-[ferredoxin] + 2 H(+) [RHEA:24825]
